L-phenylalanine biosynthesis in Aurantiacibacter rhizosphaerae

Class: Amino-acid biosynthesis. Proteins placed by automatic annotation (unreviewed entries).

Sub-pathway: phenylpyruvate from prephenate
Step 1 of 1: prephenate dehydratase (EC 4.2.1.51). Genes: GRF63_04135 (A0A844XBD2)
  prephenate + H(+) = 3-phenylpyruvate + CO2 + H2O [RHEA:21648]
